Folate Metabolism in Mycobacterium gilvum Spyr1
Subsystem of EMBL GEMs Mycobacterium gilvum Spyr1, a genome-scale metabolic model of Mycobacterium gilvum Spyr1. It holds 13 reactions and 15 genes.
The model file names no subsystems; reactions are grouped by the subsystem or pathway that their identifiers have in BiGG, VMH, KEGG or MetaCyc, so a group may be only a fragment of its pathway.

1. Folate reductase (FOLR2), EC 1.5.1.3
   NADPH + Folate → 7,8-Dihydrofolate + NADP+  (cytosol)
   Genes: WP_011894856.1

2. Glycolaldehyde dehydrogenase (GCALDD), EC 1.2.1.21
   Glycolaldehyde + H2O + NAD+ → Glycolate + 2 H+ + NADH  (cytosol)
   Genes: WP_013470424.1 or WP_041788423.1

3. 2-amino-4-hydroxy-6-hydroxymethyldihydropteridine diphosphokinase (HPPK)
   ATP + 2 Amino 4 hydroxy 6 hydroxymethyl 7 8 dihydropteridine → AMP + H+ + 2 Amino 4 hydroxy 6 hydroxymethyl 7 8 dihydropteridine diphosphate  (cytosol)
   Genes: WP_013472898.1

4. Dihydropteroate synthase (FOLD3), EC 2.5.1.15
   4-Aminobenzoate + 2 Amino 4 hydroxy 6 hydroxymethyl 7 8 dihydropteridine diphosphate → Dihydropteroate + Diphosphate  (cytosol)
   Genes: WP_011893074.1 or WP_049794403.1

5. Aminomethyltransferase (FOMETRi), EC 2.1.2.10
   5-Formyltetrahydrofolate + H+ → H2O + 5,10-Methenyltetrahydrofolate  (cytosol)
   Genes: WP_013471438.1 or WP_013472762.1

6. Methenyltetrahydrofolate cyclohydrolase (MTHFC), EC 3.5.4.9
   H2O + 5,10-Methenyltetrahydrofolate ⇌ 10-Formyltetrahydrofolate + H+  (cytosol)
   Genes: WP_013472627.1

7. Formyltetrahydrofolate deformylase (FTHFD), EC 3.5.1.10
   10-Formyltetrahydrofolate + H2O → Formate + H+ + 5,6,7,8-Tetrahydrofolate  (cytosol)
   Genes: WP_013472729.1

8. Glycine Cleavage System (GLYCL), EC 2.1.2.10
   Glycine + NAD+ + 5,6,7,8-Tetrahydrofolate → CO2 + 5,10-Methylenetetrahydrofolate + NADH + Ammonium  (cytosol)
   Genes: WP_013471687.1

9. Methylenetetrahydrofolate dehydrogenase (NADP) (MTHFD), EC 1.5.1.5
   5,10-Methylenetetrahydrofolate + NADP+ ⇌ 5,10-Methenyltetrahydrofolate + NADPH  (cytosol)
   Genes: WP_013472627.1

10. Tetrahydrofolate aminomethyltransferase (THFAT), EC 2.1.2.10
   H2O + 5,10-Methenyltetrahydrofolate → 5-Formyltetrahydrofolate + H+  (cytosol)
   Genes: WP_013471042.1

11. 5 formethyltetrahydrofolate cyclo ligase (FTHFCL), EC 6.3.3.2
   5-Formyltetrahydrofolate + ATP → ADP + 5,10-Methenyltetrahydrofolate + Phosphate  (cytosol)
   Genes: WP_013470943.1

12. Methylenetetrahydrofolate dehydrogenase  NAD (MTHFD2i), EC 1.5.1.15
   5,10-Methylenetetrahydrofolate + NAD+ → 5,10-Methenyltetrahydrofolate + NADH  (cytosol)
   Genes: WP_013471274.1 or WP_013472627.1

13. 5 10 methylenetetrahydrofolatereductase  NADPH (MTHFR3), EC 1.5.1.20
   2 H+ + 5,10-Methylenetetrahydrofolate + NADPH → 5-Methyltetrahydrofolate + NADP+  (cytosol)
   Genes: WP_013471725.1

Genes: WP_011893074.1, WP_049794403.1, WP_011894856.1, WP_013471438.1, WP_013472762.1, WP_013470943.1, WP_013472729.1, WP_013470424.1, WP_041788423.1, WP_013471687.1, WP_013472898.1, WP_013472627.1, WP_013471274.1, WP_013471725.1, WP_013471042.1